MapMan bin: RNA processing > pre-mRNA splicing > U1/U2/U4/U5-associated Sm accessory ribonucleoprotein complex > component Sm-B
Species: Marchantia polymorpha
Database: MapMan bin assignment (PLAZA 5.0)
Identifier: 16.2.2.1
Parent bin: RNA processing > pre-mRNA splicing > U1/U2/U4/U5-associated Sm accessory ribonucleoprotein complex

Genes assigned to this bin (1):
- Mapoly0023s0062
